Biosynthesis of various plant secondary metabolites - Komagataeibacter oboediens
KEGG pathway koi00999
Organism: Komagataeibacter oboediens (Prokaryotes > Bacteria > Alphaproteobacteria > Komagataeibacter)
The steps and any description are KEGG's general ones. This genome's genes are matched to them by orthology.
Class: Metabolism > Biosynthesis of other secondary metabolites

Reactions
* L-Methionine => S-Adenosyl-L-methionine. Orthophosphate + Diphosphate + S-Adenosyl-L-methionine <=> ATP + L-Methionine + H2O (R00177, EC 2.5.1.6). Catalysed by S-adenosylmethionine synthetase: metK (LV478_05725).
* cis-beta-D-Glucosyl-2-hydroxycinnamate => cis-2-Hydroxycinnamate. cis-beta-D-Glucosyl-2-hydroxycinnamate + H2O <=> cis-2-Hydroxycinnamate + D-Glucose (R04998, EC 3.2.1.21). Catalysed by beta-glucosidase: LV478_07555, bglX (LV478_08205).
* 3-Dehydroshikimate => 3,5-Dehydroshikimate. 3-Dehydroshikimate + NADP+ <=> 3,5-Dehydroshikimate + NADPH + H+ (R12885, EC 1.1.1.25). Catalysed by shikimate dehydrogenase: LV478_10335.
